Pathway: SNARE interactions in vesicular transport - Trachypithecus francoisi (Francois's langur)
KEGG pathway tfn04130
Organism: Trachypithecus francoisi (Francois's langur) (Eukaryotes > Animals > Mammals > Primates)
Derived from the reference map by orthology, which does not show that the pathway is active here.
Class: Genetic Information Processing > Folding, sorting and degradation

## Interactions and regulation (reference wiring, genes placed by orthology)
Key: -> activation, -| inhibition, => induced expression, =| repressed expression, --- binding, -+- dissociation, ..> indirect effect, -/- lost interaction, ... state change.
VAMP1/VAMP2/VAMP3 -> the complex of SNAP23 + STX1A group (STX1A, STX3, STX1B, STX2, STX4)
VAMP4 -> the complex of SNAP23 + STX1A group
VAMP4 -> the complex of STX16 + STX6 + VTI1A/VTI1B
YKT6 -> the complex of VTI1A/VTI1B + STX8 + STX7
BET1/BET1L -> the complex of SEC22B/117075255 [SEC22] + GOSR2 + STX5
SEC22B/117075255 [SEC22] -> the complex of BNIP1 + USE1 + STX18

## Genes
STX1A (117072517): syntaxin 1A [K04560]
STX3 (117081221): syntaxin-3 isoform X1 [K08486]
STX1B (117087681): syntaxin-1B [K08486]
STX2 (117089173): syntaxin-2 isoform X1 [K08486]
STX19 (117083635): syntaxin 11 [K08487]
STX11 (117097331): syntaxin 11 [K08487]
STX7 (117097518): syntaxin-7 isoform X1 [K08488]
STX16 (117068993): syntaxin 16 [K08489]
STX5 (117080438): syntaxin 5 [K08490]
STX17 (117098920): syntaxin-17 [K08491]
STX18 (117085125): syntaxin 18 [K08492]
VTI1A (117066885): vesicle transport through interaction with t-SNAREs 1 [K08493]
VTI1B (117069436): vesicle transport through interaction with t-SNAREs 1 [K08493]
GOSR1 (117067646): Golgi SNAP receptor complex member 1 [K08495]
GOSR2 (117067263): Golgi SNAP receptor complex member 2 [K08496]
BNIP1 (117065469): protein transport protein SEC20 [K08497]
STX6 (117074684): syntaxin 6 [K08498]
STX8 (117067705): syntaxin 8 [K08501]
BET1 (117072505): blocked early in transport 1 [K08504]
BET1L (117081582): blocked early in transport 1 [K08504]
USE1 (117076356): unconventional SNARE in the endoplasmic reticulum protein 1 [K08507]
SNAP23 (117070806): synaptosomal-associated protein 23 [K08508]
SNAP29 (117096638): synaptosomal-associated protein 29 [K08509]
VAMP1 (117090645): vesicle-associated membrane protein 1 [K08510]
VAMP8 (117062139): vesicle-associated membrane protein 8 [K08512]
VAMP4 (117074420): vesicle-associated membrane protein 4 [K08513]
VAMP5 (117062135): vesicle-associated membrane protein 5 [K08514]
VAMP7 (117077319): vesicle-associated membrane protein 7 isoform X1 [K08515]
YKT6 (117073300): synaptobrevin homolog YKT6 [K08516]
117075255: vesicle transport protein SEC22 [K08517]
SEC22B (117075545): vesicle transport protein SEC22 [K08517]
STX4 (117087688): syntaxin-4 isoform X1 [K13502]
VAMP2 (117067735): vesicle-associated membrane protein 2 [K13504]
VAMP3 (117093383): vesicle-associated membrane protein 3 [K13505]
